Organism: Setaria italica
Source: MapMan bin assignment (PLAZA 5.0)

Genes assigned to this bin (3):
- Seita.1G020400
- Seita.4G069500
- Seita.4G193900

MapMan bin: Protein homeostasis > ubiquitin-proteasome system > ubiquitin-fold protein conjugation > ubiquitin conjugation (ubiquitylation) > ubiquitin-ligase E3 activities > RING-domain E3 ligase activities > E3 ubiquitin ligase (DA2)
Identifier: 19.2.2.1.4.3.6
Parent bin: Protein homeostasis > ubiquitin-proteasome system > ubiquitin-fold protein conjugation > ubiquitin conjugation (ubiquitylation) > ubiquitin-ligase E3 activities > RING-domain E3 ligase activities
